Organism: Tripterygium wilfordii
Source: MapMan bin assignment (PLAZA 5.0)

Genes assigned to this bin (1):
- TWI12G1406

MapMan bin: Photosynthesis > photophosphorylation > photosystem II > assembly > assembly factor (Psb32)
Identifier: 1.1.1.3.12
Parent bin: Photosynthesis > photophosphorylation > photosystem II > assembly
